Organism: Neokomagataea tanensis AH13 NBRC 106556, genome GCF_006542335.1 (Alphaproteobacteria); 1 of 2 orthologous groups of one pathway present.

- AsnB, Asparagine synthetase B (glutamine-hydrolyzing) (COG0367; EC 6.3.5.4): D5366_RS02925 (WP_141492228.1, 591 aa)
Not found in this genome: AsnA (COG2502)

Pathway or system: Asparagine biosynthesis.
